Carbamoyl phosphate degradation in Aerococcus suis

Class: Metabolic intermediate metabolism. Proteins placed by automatic annotation (unreviewed entries).

Sub-pathway: CO(2) and NH(3) from carbamoyl phosphate
Step 1 of 1: carbamate kinase (EC 2.7.2.2). Genes: SAMN04487984_1024 (A0A1W1Z1N4)
  hydrogencarbonate + NH4(+) + ATP = carbamoyl phosphate + ADP + H2O + H(+) [RHEA:10152]
